Organism: Mus musculus (translated from human by orthology)
Evidence: text mining, prediction, high-throughput screens or automatic expansion of pathway diagrams; not curated as such by hand

Text-mined or predicted regulation:
Transcription factors without a cited paper, each regulates transcription of [this gene product]: Ctbp2, Suz12 [ENCODE-proximal]; Ctcf, Egr1, Esr1, Foxa1, Gata3, Mitf, Runx1, Stat1, Tfap2c [PAZAR, DoRothEA confidence D]; E2f1 [ENCODE-proximal, PAZAR, DoRothEA confidence D]

Target: Ccno
Identifier: P0C242
Protein name: Cyclin-O